A KEGG organism pathway
Organism: Limnospira indica (Prokaryotes > Bacteria > Cyanobacteriota > Limnospira)
The steps and any description are KEGG's general ones. This genome's genes are matched to them by orthology.
Only part of this genome's gene assignments is listed here.

Reactions
- Chorismate => Anthranilate. Chorismate + L-Glutamine <=> Anthranilate + Pyruvate + L-Glutamate (R00986, EC 4.1.3.27). Catalysed by anthranilate synthase component I: trpE (H2674_11050).

The pathway described above: Phenazine biosynthesis - Limnospira indica
KEGG pathway lix00405
Class: Metabolism > Biosynthesis of other secondary metabolites
